Pathway: ABC transporters - Calonectris borealis (Cory's shearwater)
KEGG pathway cbor02010
Organism: Calonectris borealis (Cory's shearwater) (Eukaryotes > Animals > Birds > other Neoaves)
Genes are placed on KEGG's reference pathway by orthology. The organism may not use every step.
Only part of this genome's gene assignments is listed here.
Class: Environmental Information Processing > Membrane transport

Genes:
  CFTR (142080931): (RefSeq) cystic fibrosis transmembrane conductance regulator [K05031; EC 5.6.1.6]
  ABCC8 (142088117): ATP-binding cassette subfamily C (CFTR/MRP) member 8 [K05032]
  ABCC9 (142087046): ATP-binding cassette subfamily C (CFTR/MRP) member 9 [K05033]
  ABCA1 (142076094): ATP-binding cassette, subfamily A (ABC1), member 1 [K05641]
  ABCA7 (142093980): ATP-binding cassette, subfamily A (ABC1), member 1 [K05641]
  ABCA3 (142089360): ATP-binding cassette, subfamily A (ABC1), member 3 [K05643]
  ABCA4 (142085210): ATP-binding cassette, subfamily A (ABC1), member 4 [K05644]
  ABCA12 (142083791): ATP-binding cassette, subfamily A (ABC1), member 12 [K05646]
  ABCA5 (142090909): ATP-binding cassette, subfamily A (ABC1), member 5 [K05648]
  142090910: ABC-type organic anion transporter ABCA8-like [K05651]
  142074132: antigen peptide transporter 1-like isoform X1 [K05653; EC 7.4.2.14]
  TAP2 (142074135): (RefSeq) antigen peptide transporter 2 [K05654; EC 7.4.2.14]
  142074136: antigen peptide transporter 2-like [K05654; EC 7.4.2.14]
  142074219: LOW QUALITY PROTEIN: antigen peptide transporter 2-like [K05654; EC 7.4.2.14]
  ABCB8 (142079733): ATP-binding cassette, subfamily B (MDR/TAP), member 8 [K05655]
  ABCB10 (142080642): ATP-binding cassette, subfamily B (MDR/TAP), member 10 [K05657]
  142079511: ATP-dependent translocase ABCB1-like [K05658; EC 7.6.2.2]
  ABCB5 (142079423): ATP-binding cassette, subfamily B (MDR/TAP), member 5 [K05660]
  ABCB6 (142083514): ATP-binding cassette, subfamily B (MDR/TAP), member 6 [K05661]
  ABCB7 (142087820): ATP-binding cassette, subfamily B (MDR/TAP), member 7 [K05662]
  ABCB11 (142083848): ATP-binding cassette, subfamily B (MDR/TAP), member 11 [K05664]
  ABCC1 (142089079): (RefSeq) multidrug resistance-associated protein 1 isoform X1 [K05665; EC 7.6.2.3]
  ABCC3 (142090987): ATP-binding cassette, subfamily C (CFTR/MRP), member 3 [K05667]
  ABCC5 (142085378): ATP-binding cassette, subfamily C (CFTR/MRP), member 5 [K05668]
  ABCC6 (142089454): ATP-binding cassette, subfamily C (CFTR/MRP), member 6 [K05669]
  ABCC4 (142076040): ATP-binding cassette, subfamily C (CFTR/MRP), member 4 [K05673]
  ABCC10 (142080753): ATP-binding cassette, subfamily C (CFTR/MRP), member 10 [K05674]
  ABCD2 (142080446): (RefSeq) ATP-binding cassette sub-family D member 2 [K05676; EC 7.6.2.4]
  ABCD3 (142084973): (RefSeq) ATP-binding cassette sub-family D member 3 isoform X1 [K05677; EC 7.6.2.4]
  ABCD4 (142082877): (RefSeq) lysosomal cobalamin transporter ABCD4 isoform X1 [K05678; EC 7.6.2.8]
  ABCG1 (142093901): ATP-binding cassette, subfamily G (WHITE), member 1 [K05679]
  ABCG4 (142092658): ATP-binding cassette, subfamily G (WHITE), member 4 [K05680]
  ABCG2 (142082138): (RefSeq) broad substrate specificity ATP-binding cassette transporter ABCG2 isoform X1 [K05681]
  142084223: broad substrate specificity ATP-binding cassette transporter ABCG2-like isoform X1 [K05681]
  ABCG5 (142080836): ATP-binding cassette, subfamily G (WHITE), member 5 (sterolin 1) [K05683]
  ABCG8 (142081428): ATP-binding cassette, subfamily G (WHITE), member 8 (sterolin 2) [K05684]
  DEFB1 (142081300): beta-defensin 1 [K23125]
